Vesicle trafficking > endocytic trafficking > ESCRT-mediated sorting > ESCRT-III complex > associated component VPS60
Cucumis sativus L., MapMan bin assignment (PLAZA 5.0)

Identifier: 22.4.1.3.6
Parent bin: Vesicle trafficking > endocytic trafficking > ESCRT-mediated sorting > ESCRT-III complex

Genes assigned to this bin (1):
- CsaV3_5G035200
